Protein modification > phosphorylation > TKL protein kinase superfamily > protein kinase (LRR-XII)
Oryza sativa ssp. indica, MapMan bin assignment (PLAZA 5.0)

Identifier: 18.4.1.12
Parent bin: Protein modification > phosphorylation > TKL protein kinase superfamily

Genes assigned to this bin (63):
OsR498G1119489300.01 OsR498G0713427200.01 OsR498G1120384900.01 OsR498G1120384800.01 OsR498G1119496700.01 OsR498G0612852500.01 OsR498G1120745900.01 OsR498G1119494700.01 OsR498G1120383600.01 OsR498G0815800700.01 OsR498G1120747600.01 OsR498G1120557200.01 OsR498G0612078200.01 OsR498G1222125700.01 OsR498G1120747200.01 OsR498G0203220300.01 OsR498G0202823100.01 OsR498G1120745500.01 OsR498G0101814700.01 OsR498G1120746600.01 OsR498G1120747000.01 OsR498G0203209400.01 OsR498G1120353500.01 OsR498G1018480300.01 OsR498G0204315700.01
OsR498G1018534900.01 OsR498G1221872900.01 OsR498G1018061000.01 OsR498G0612836400.01 OsR498G1018382300.01 OsR498G1120381200.01 OsR498G0100470100.01 OsR498G1120559200.01 OsR498G0407776100.01 OsR498G0612853600.01 OsR498G0203282600.01 OsR498G0203202700.01 OsR498G0204300700.01 OsR498G1120550600.01 OsR498G1119491700.01 OsR498G0611741800.01 OsR498G0409289200.01 OsR498G0101813900.01 OsR498G0611742000.01 OsR498G1119488900.01 OsR498G0203219100.01 OsR498G1119494900.01 OsR498G0815535700.01 OsR498G1119599000.01 OsR498G0204100400.01
OsR498G0612845300.01 OsR498G0612840300.01 OsR498G0204384300.01 OsR498G1119493500.01 OsR498G1120749400.01 OsR498G1120756400.01 OsR498G1119489500.01 OsR498G0203876500.01 OsR498G0407494600.01 OsR498G1018872900.01 OsR498G1119496900.01 OsR498G1119492700.01 OsR498G0612856100.01
